N-acetylmuramate degradation in Allolucifera butyrica

Class: Amino-sugar metabolism. Proteins placed by automatic annotation (unreviewed entries).

Member: N-acetylmuramic acid 6-phosphate etherase (EC 4.2.1.126). Genes: murQ (LUCI_0581, A0A498R532), murQ (LUCI_4391, A0A498RDQ2)
  N-acetyl-D-muramate 6-phosphate + H2O = N-acetyl-D-glucosamine 6-phosphate + (R)-lactate [RHEA:26410]
